Thiamine diphosphate biosynthesis in Nitrobacter hamburgensis X14

Class: Cofactor biosynthesis. Proteins placed by automatic annotation (unreviewed entries).

Sub-pathway: thiamine phosphate from 4-amino-2-methyl-5-diphosphomethylpyrimidine and 4-methyl-5-(2-phosphoethyl)-thiazole
Step 1 of 1: thiamine phosphate synthase (EC 2.5.1.3). Genes: Nham_2894 (Q1QJD5)
  2-[(2R,5Z)-2-carboxy-4-methylthiazol-5(2H)-ylidene]ethyl phosphate + 4-amino-2-methyl-5-(diphosphooxymethyl)pyrimidine + 2 H(+) = thiamine phosphate + CO2 + diphosphate [RHEA:47844]
  4-methyl-5-(2-phosphooxyethyl)-thiazole + 4-amino-2-methyl-5-(diphosphooxymethyl)pyrimidine + H(+) = thiamine phosphate + diphosphate [RHEA:22328]
  2-(2-carboxy-4-methylthiazol-5-yl)ethyl phosphate + 4-amino-2-methyl-5-(diphosphooxymethyl)pyrimidine + 2 H(+) = thiamine phosphate + CO2 + diphosphate [RHEA:47848]

Sub-pathway: thiamine diphosphate from thiamine phosphate
Step 1 of 1: thiamine-phosphate kinase (EC 2.7.4.16). Genes: thiL (Nham_1820, Q1QMB3)
  thiamine phosphate + ATP = thiamine diphosphate + ADP [RHEA:15913]

Not placed at a step:
Other members. Genes: Nham_1310 (Q1QNR2)
